Regulon: ORGLA04G0177200 targets (part 10 of 15)
Species: Oryza glaberrima
Database: PlantRegMap

Genes with the motif in their promoter, continued:
ORGLA05G0055100, ORGLA05G0055200, ORGLA05G0055400, ORGLA05G0055600, ORGLA05G0056000, ORGLA05G0056100, ORGLA05G0056300, ORGLA05G0056400, ORGLA05G0056500, ORGLA05G0057100, ORGLA05G0057200, ORGLA05G0057500, ORGLA05G0057600, ORGLA05G0057800, ORGLA05G0057900, ORGLA05G0058000, ORGLA05G0058100, ORGLA05G0058200, ORGLA05G0058700, ORGLA05G0058800, ORGLA05G0058900, ORGLA05G0059000, ORGLA05G0059200, ORGLA05G0059400, ORGLA05G0059500,
ORGLA05G0059800, ORGLA05G0059900, ORGLA05G0060100, ORGLA05G0060300, ORGLA05G0060400, ORGLA05G0060500, ORGLA05G0060600, ORGLA05G0060700, ORGLA05G0060900, ORGLA05G0061000, ORGLA05G0061100, ORGLA05G0061200, ORGLA05G0061500, ORGLA05G0061600, ORGLA05G0062700, ORGLA05G0063000, ORGLA05G0063300, ORGLA05G0063500, ORGLA05G0064000, ORGLA05G0064300, ORGLA05G0064500, ORGLA05G0064600, ORGLA05G0064700, ORGLA05G0064900, ORGLA05G0065700,
ORGLA05G0066100, ORGLA05G0066200, ORGLA05G0066400, ORGLA05G0066800, ORGLA05G0066900, ORGLA05G0067000, ORGLA05G0067100, ORGLA05G0067200, ORGLA05G0067400, ORGLA05G0067500, ORGLA05G0067600, ORGLA05G0067800, ORGLA05G0068000, ORGLA05G0068500, ORGLA05G0068600, ORGLA05G0068700, ORGLA05G0068800, ORGLA05G0068900, ORGLA05G0069100, ORGLA05G0069300, ORGLA05G0069600, ORGLA05G0069700, ORGLA05G0069800, ORGLA05G0069900, ORGLA05G0070200,
ORGLA05G0070800, ORGLA05G0071000, ORGLA05G0071600, ORGLA05G0071900, ORGLA05G0072000, ORGLA05G0072200, ORGLA05G0072600, ORGLA05G0073000, ORGLA05G0073200, ORGLA05G0073300, ORGLA05G0073500, ORGLA05G0073600, ORGLA05G0073700, ORGLA05G0073900, ORGLA05G0074200, ORGLA05G0074400, ORGLA05G0074500, ORGLA05G0074600, ORGLA05G0074900, ORGLA05G0075100, ORGLA05G0075500, ORGLA05G0076400, ORGLA05G0077000, ORGLA05G0077100, ORGLA05G0077500,
ORGLA05G0077600, ORGLA05G0077700, ORGLA05G0078300, ORGLA05G0078400, ORGLA05G0078700, ORGLA05G0079000, ORGLA05G0079200, ORGLA05G0079300, ORGLA05G0079600, ORGLA05G0079700, ORGLA05G0079900, ORGLA05G0080900, ORGLA05G0081100, ORGLA05G0081400, ORGLA05G0081600, ORGLA05G0081700, ORGLA05G0081800, ORGLA05G0081900, ORGLA05G0082100, ORGLA05G0082200, ORGLA05G0082400, ORGLA05G0082500, ORGLA05G0082700, ORGLA05G0082900, ORGLA05G0083100,
ORGLA05G0083200, ORGLA05G0083300, ORGLA05G0083400, ORGLA05G0083500, ORGLA05G0083600, ORGLA05G0083700, ORGLA05G0083900, ORGLA05G0084100, ORGLA05G0084300, ORGLA05G0084400, ORGLA05G0084500, ORGLA05G0084800, ORGLA05G0085200, ORGLA05G0085400, ORGLA05G0085600, ORGLA05G0085700, ORGLA05G0085900, ORGLA05G0086400, ORGLA05G0086600, ORGLA05G0087100, ORGLA05G0087800, ORGLA05G0088100, ORGLA05G0088400, ORGLA05G0088500, ORGLA05G0088600,
ORGLA05G0088900, ORGLA05G0089100, ORGLA05G0089400, ORGLA05G0089800, ORGLA05G0090000, ORGLA05G0090100, ORGLA05G0090200, ORGLA05G0090400, ORGLA05G0090600, ORGLA05G0090700, ORGLA05G0091000, ORGLA05G0091100, ORGLA05G0091200, ORGLA05G0091400, ORGLA05G0091800, ORGLA05G0092100, ORGLA05G0092400, ORGLA05G0092700, ORGLA05G0092900, ORGLA05G0093100, ORGLA05G0093300, ORGLA05G0093400, ORGLA05G0093500, ORGLA05G0093600, ORGLA05G0094200,
ORGLA05G0094400, ORGLA05G0094700, ORGLA05G0094800, ORGLA05G0095300, ORGLA05G0095700, ORGLA05G0095900, ORGLA05G0096300, ORGLA05G0096400, ORGLA05G0096600, ORGLA05G0096900, ORGLA05G0097200, ORGLA05G0097300, ORGLA05G0097700, ORGLA05G0097800, ORGLA05G0098100, ORGLA05G0098200, ORGLA05G0098300, ORGLA05G0098600, ORGLA05G0098700, ORGLA05G0098800, ORGLA05G0099000, ORGLA05G0099100, ORGLA05G0099200, ORGLA05G0099300, ORGLA05G0099400,
ORGLA05G0099700, ORGLA05G0099800, ORGLA05G0099900, ORGLA05G0100000, ORGLA05G0100300, ORGLA05G0100400, ORGLA05G0100600, ORGLA05G0100800, ORGLA05G0100900, ORGLA05G0101200, ORGLA05G0101300, ORGLA05G0101500, ORGLA05G0101600, ORGLA05G0101700, ORGLA05G0102000, ORGLA05G0102100, ORGLA05G0103000, ORGLA05G0103100, ORGLA05G0103500, ORGLA05G0103600, ORGLA05G0104000, ORGLA05G0104700, ORGLA05G0105000, ORGLA05G0105100, ORGLA05G0105200,
ORGLA05G0105300, ORGLA05G0105500, ORGLA05G0105600, ORGLA05G0105700, ORGLA05G0105800, ORGLA05G0105900, ORGLA05G0106000, ORGLA05G0106200, ORGLA05G0106300, ORGLA05G0106500, ORGLA05G0106700, ORGLA05G0106800, ORGLA05G0107000, ORGLA05G0107100, ORGLA05G0107500, ORGLA05G0107600, ORGLA05G0107900, ORGLA05G0108000, ORGLA05G0108100, ORGLA05G0108200, ORGLA05G0108300, ORGLA05G0108400, ORGLA05G0108500, ORGLA05G0108800, ORGLA05G0109100,
ORGLA05G0109200, ORGLA05G0109400, ORGLA05G0109500, ORGLA05G0109600, ORGLA05G0109800, ORGLA05G0110200, ORGLA05G0110300, ORGLA05G0110400, ORGLA05G0110600, ORGLA05G0110700, ORGLA05G0110900, ORGLA05G0111000, ORGLA05G0111100, ORGLA05G0111300, ORGLA05G0111400, ORGLA05G0111500, ORGLA05G0111900, ORGLA05G0112000, ORGLA05G0112100, ORGLA05G0112200, ORGLA05G0112300, ORGLA05G0112400, ORGLA05G0112600, ORGLA05G0112700, ORGLA05G0112800,
ORGLA05G0112900, ORGLA05G0113300, ORGLA05G0113500, ORGLA05G0113600, ORGLA05G0113700, ORGLA05G0113800, ORGLA05G0113900, ORGLA05G0114100, ORGLA05G0114200, ORGLA05G0114300, ORGLA05G0114400, ORGLA05G0114600, ORGLA05G0114700, ORGLA05G0114900, ORGLA05G0115200, ORGLA05G0115300, ORGLA05G0115400, ORGLA05G0115600, ORGLA05G0115700, ORGLA05G0115800, ORGLA05G0115900, ORGLA05G0116000, ORGLA05G0116200, ORGLA05G0116400, ORGLA05G0116700,
ORGLA05G0116800, ORGLA05G0117000, ORGLA05G0117800, ORGLA05G0118000, ORGLA05G0118100, ORGLA05G0118200, ORGLA05G0118300, ORGLA05G0118500, ORGLA05G0118600, ORGLA05G0118700, ORGLA05G0118800, ORGLA05G0119300, ORGLA05G0119500, ORGLA05G0120100, ORGLA05G0120200, ORGLA05G0120600, ORGLA05G0120700, ORGLA05G0120800, ORGLA05G0120900, ORGLA05G0121000, ORGLA05G0121100, ORGLA05G0121200, ORGLA05G0121300, ORGLA05G0121600, ORGLA05G0121700,
ORGLA05G0121800, ORGLA05G0122600, ORGLA05G0122800, ORGLA05G0122900, ORGLA05G0123000, ORGLA05G0123300, ORGLA05G0123400, ORGLA05G0123500, ORGLA05G0123600, ORGLA05G0123700, ORGLA05G0123900, ORGLA05G0124000, ORGLA05G0124100, ORGLA05G0124200, ORGLA05G0124400, ORGLA05G0124500, ORGLA05G0124800, ORGLA05G0124900, ORGLA05G0125000, ORGLA05G0125200, ORGLA05G0125400, ORGLA05G0125800, ORGLA05G0125900, ORGLA05G0126000, ORGLA05G0126100,
ORGLA05G0126200, ORGLA05G0126300, ORGLA05G0126400, ORGLA05G0126500, ORGLA05G0126700, ORGLA05G0126800, ORGLA05G0126900, ORGLA05G0127200, ORGLA05G0127300, ORGLA05G0127500, ORGLA05G0127600, ORGLA05G0127700, ORGLA05G0127800, ORGLA05G0128200, ORGLA05G0128300, ORGLA05G0128400, ORGLA05G0128700, ORGLA05G0128800, ORGLA05G0129100, ORGLA05G0129400, ORGLA05G0129500, ORGLA05G0129600, ORGLA05G0129700, ORGLA05G0129800, ORGLA05G0129900,
ORGLA05G0130100, ORGLA05G0130300, ORGLA05G0130500, ORGLA05G0130900, ORGLA05G0131000, ORGLA05G0131100, ORGLA05G0131200, ORGLA05G0131300, ORGLA05G0131400, ORGLA05G0131500, ORGLA05G0131800, ORGLA05G0132000, ORGLA05G0132100, ORGLA05G0132200, ORGLA05G0132300, ORGLA05G0132400, ORGLA05G0132600, ORGLA05G0132700, ORGLA05G0133400, ORGLA05G0133500, ORGLA05G0134200, ORGLA05G0134300, ORGLA05G0134400, ORGLA05G0134500, ORGLA05G0134700,
ORGLA05G0134900, ORGLA05G0135300, ORGLA05G0135400, ORGLA05G0135800, ORGLA05G0136000, ORGLA05G0136100, ORGLA05G0136300, ORGLA05G0136400, ORGLA05G0136500, ORGLA05G0136800, ORGLA05G0137000, ORGLA05G0137200, ORGLA05G0137300, ORGLA05G0137400, ORGLA05G0137900, ORGLA05G0138000, ORGLA05G0138100, ORGLA05G0138300, ORGLA05G0138800, ORGLA05G0139000, ORGLA05G0139200, ORGLA05G0139300, ORGLA05G0139500, ORGLA05G0139600, ORGLA05G0139700,
ORGLA05G0139800, ORGLA05G0139900, ORGLA05G0140000, ORGLA05G0140100, ORGLA05G0140200, ORGLA05G0140300, ORGLA05G0140700, ORGLA05G0140800, ORGLA05G0141000, ORGLA05G0141100, ORGLA05G0141200, ORGLA05G0141500, ORGLA05G0141600, ORGLA05G0141800, ORGLA05G0142000, ORGLA05G0142300, ORGLA05G0142400, ORGLA05G0142500, ORGLA05G0142600, ORGLA05G0142900, ORGLA05G0143200, ORGLA05G0143500, ORGLA05G0143600, ORGLA05G0143700, ORGLA05G0143800,
ORGLA05G0143900, ORGLA05G0144000, ORGLA05G0144300, ORGLA05G0144400, ORGLA05G0144500, ORGLA05G0144600, ORGLA05G0144900, ORGLA05G0145100, ORGLA05G0145200, ORGLA05G0145500, ORGLA05G0145600, ORGLA05G0145700, ORGLA05G0145800, ORGLA05G0146100, ORGLA05G0146200, ORGLA05G0146300, ORGLA05G0146400, ORGLA05G0146600, ORGLA05G0146800, ORGLA05G0146900, ORGLA05G0147000, ORGLA05G0147100, ORGLA05G0147200, ORGLA05G0147300, ORGLA05G0147600,
ORGLA05G0148000, ORGLA05G0148100, ORGLA05G0148700, ORGLA05G0148800, ORGLA05G0149100, ORGLA05G0149200, ORGLA05G0149300, ORGLA05G0149400, ORGLA05G0149600, ORGLA05G0149900, ORGLA05G0150000, ORGLA05G0150100, ORGLA05G0150200, ORGLA05G0150400, ORGLA05G0150500, ORGLA05G0150700, ORGLA05G0150800, ORGLA05G0151000, ORGLA05G0151100, ORGLA05G0151200, ORGLA05G0151600, ORGLA05G0151800, ORGLA05G0151900, ORGLA05G0152000, ORGLA05G0152100,
ORGLA05G0152200, ORGLA05G0152800, ORGLA05G0153400, ORGLA05G0153600, ORGLA05G0153700, ORGLA05G0154100, ORGLA05G0154400, ORGLA05G0154500, ORGLA05G0154600, ORGLA05G0154700, ORGLA05G0154800, ORGLA05G0154900, ORGLA05G0155300, ORGLA05G0155400, ORGLA05G0155700, ORGLA05G0155800, ORGLA05G0156100, ORGLA05G0156200, ORGLA05G0156500, ORGLA05G0156600, ORGLA05G0156700, ORGLA05G0156900, ORGLA05G0157000, ORGLA05G0157300, ORGLA05G0157600,
ORGLA05G0157700, ORGLA05G0157900, ORGLA05G0158000, ORGLA05G0158100, ORGLA05G0158300, ORGLA05G0158400, ORGLA05G0158600, ORGLA05G0159100, ORGLA05G0159400, ORGLA05G0159900, ORGLA05G0160000, ORGLA05G0160100, ORGLA05G0160200, ORGLA05G0160300, ORGLA05G0160600, ORGLA05G0161100, ORGLA05G0161200, ORGLA05G0161300, ORGLA05G0161400, ORGLA05G0161500, ORGLA05G0161700, ORGLA05G0161800, ORGLA05G0161900, ORGLA05G0162000, ORGLA05G0162600,
ORGLA05G0162700, ORGLA05G0162800, ORGLA05G0163100, ORGLA05G0163300, ORGLA05G0163500, ORGLA05G0163700, ORGLA05G0163900, ORGLA05G0164000, ORGLA05G0164300, ORGLA05G0164400, ORGLA05G0164500, ORGLA05G0164600, ORGLA05G0164700, ORGLA05G0165000, ORGLA05G0165100, ORGLA05G0165200, ORGLA05G0165300, ORGLA05G0165400, ORGLA05G0165500, ORGLA05G0165800, ORGLA05G0165900, ORGLA05G0166000, ORGLA05G0166300, ORGLA05G0166400, ORGLA05G0166500,
ORGLA05G0166600, ORGLA05G0166700, ORGLA05G0166900, ORGLA05G0167000, ORGLA05G0167300, ORGLA05G0167500, ORGLA05G0167600, ORGLA05G0167700, ORGLA05G0167800, ORGLA05G0167900, ORGLA05G0168000, ORGLA05G0168200, ORGLA05G0168400, ORGLA05G0168500, ORGLA05G0168600, ORGLA05G0168900, ORGLA05G0169000, ORGLA05G0169200, ORGLA05G0169300, ORGLA05G0169400, ORGLA05G0169500, ORGLA05G0169600, ORGLA05G0169700, ORGLA05G0169900, ORGLA05G0170000,
ORGLA05G0170100, ORGLA05G0170400, ORGLA05G0170600, ORGLA05G0170800, ORGLA05G0170900, ORGLA05G0171000, ORGLA05G0171100, ORGLA05G0171200, ORGLA05G0171400, ORGLA05G0171500, ORGLA05G0171900, ORGLA05G0172000, ORGLA05G0172100, ORGLA05G0172200, ORGLA05G0172300, ORGLA05G0172400, ORGLA05G0172500, ORGLA05G0172600, ORGLA05G0172700, ORGLA05G0172800, ORGLA05G0172900, ORGLA05G0173000, ORGLA05G0173600, ORGLA05G0173700, ORGLA05G0173800,
ORGLA05G0173900, ORGLA05G0174100, ORGLA05G0174200, ORGLA05G0174300, ORGLA05G0174600, ORGLA05G0174700, ORGLA05G0174800, ORGLA05G0174900, ORGLA05G0175100, ORGLA05G0175500, ORGLA05G0175800, ORGLA05G0175900, ORGLA05G0176100, ORGLA05G0176300, ORGLA05G0176400, ORGLA05G0176500, ORGLA05G0176600, ORGLA05G0176700, ORGLA05G0176900, ORGLA05G0177000, ORGLA05G0177100, ORGLA05G0177300, ORGLA05G0177400, ORGLA05G0177700, ORGLA05G0177800,
ORGLA05G0178200, ORGLA05G0178500, ORGLA05G0178700, ORGLA05G0178900, ORGLA05G0179000, ORGLA05G0179100, ORGLA05G0179200, ORGLA05G0179300, ORGLA05G0179700, ORGLA05G0179900, ORGLA05G0180000, ORGLA05G0180100, ORGLA05G0180300, ORGLA05G0180700, ORGLA05G0180900, ORGLA05G0181100, ORGLA05G0181200, ORGLA05G0181500, ORGLA05G0181600, ORGLA05G0182500, ORGLA05G0182600, ORGLA05G0182700, ORGLA05G0183000, ORGLA05G0183400, ORGLA05G0183600,
ORGLA05G0183700, ORGLA05G0183800, ORGLA05G0184000, ORGLA05G0184100, ORGLA05G0184400, ORGLA05G0184600, ORGLA05G0184700, ORGLA05G0184800, ORGLA05G0184900, ORGLA05G0185000, ORGLA05G0185200, ORGLA05G0185600, ORGLA05G0185700, ORGLA05G0185800, ORGLA05G0185900, ORGLA05G0186100, ORGLA05G0186500, ORGLA05G0186900, ORGLA05G0187100, ORGLA05G0187200, ORGLA05G0187300, ORGLA05G0187400, ORGLA05G0187500, ORGLA05G0187600, ORGLA05G0187700,
ORGLA05G0187800, ORGLA05G0187900, ORGLA05G0188000, ORGLA05G0188100, ORGLA05G0188300, ORGLA05G0189000, ORGLA05G0189200, ORGLA05G0189300, ORGLA05G0189400, ORGLA05G0189500, ORGLA05G0189900, ORGLA05G0190000, ORGLA05G0190100, ORGLA05G0190200, ORGLA05G0190300, ORGLA05G0190600, ORGLA05G0190900, ORGLA05G0191000, ORGLA05G0191100, ORGLA05G0191500, ORGLA05G0191600, ORGLA05G0191700, ORGLA05G0191800, ORGLA05G0192100, ORGLA05G0192200,
ORGLA05G0192500, ORGLA05G0192600, ORGLA05G0193000, ORGLA05G0193100, ORGLA05G0193200, ORGLA05G0193300, ORGLA05G0193400, ORGLA05G0193600, ORGLA05G0193700, ORGLA05G0193900, ORGLA05G0194000, ORGLA05G0194100, ORGLA05G0194200, ORGLA05G0194300, ORGLA05G0194700, ORGLA05G0194800, ORGLA05G0195000, ORGLA05G0195100, ORGLA05G0195900, ORGLA05G0196200, ORGLA05G0196300, ORGLA05G0196700, ORGLA05G0196800, ORGLA05G0196900, ORGLA05G0197000,
ORGLA05G0197200, ORGLA05G0197300, ORGLA05G0197700, ORGLA05G0197900, ORGLA05G0198000, ORGLA05G0198100, ORGLA05G0198200, ORGLA05G0198500, ORGLA05G0198600, ORGLA05G0198900, ORGLA05G0199200, ORGLA05G0199300, ORGLA05G0199400, ORGLA05G0199600, ORGLA05G0199900, ORGLA05G0200200, ORGLA05G0200400, ORGLA05G0200500, ORGLA05G0200600, ORGLA05G0200800, ORGLA05G0200900, ORGLA05G0201200, ORGLA05G0201300, ORGLA05G0201400, ORGLA05G0201500,
ORGLA05G0201600, ORGLA05G0201700, ORGLA05G0201800, ORGLA05G0202100, ORGLA05G0202200, ORGLA05G0202300, ORGLA05G0202400, ORGLA05G0202500, ORGLA05G0202800, ORGLA05G0202900, ORGLA05G0203100, ORGLA05G0203300, ORGLA05G0203500, ORGLA05G0203900, ORGLA05G0204000, ORGLA05G0204300, ORGLA05G0204400, ORGLA05G0204600, ORGLA05G0204700, ORGLA05G0204900, ORGLA05G0205000, ORGLA05G0205100, ORGLA05G0205200, ORGLA05G0205300, ORGLA05G0205400,
ORGLA05G0205500, ORGLA05G0205600, ORGLA05G0205700, ORGLA05G0205900, ORGLA05G0206000, ORGLA05G0206100, ORGLA05G0206300, ORGLA05G0206500, ORGLA05G0206600, ORGLA05G0206700, ORGLA05G0207000, ORGLA05G0207100, ORGLA05G0207200, ORGLA05G0207300, ORGLA05G0207400, ORGLA05G0207600, ORGLA05G0207700, ORGLA05G0207800, ORGLA05G0207900, ORGLA05G0208000, ORGLA05G0208300, ORGLA05G0208400, ORGLA05G0208500, ORGLA05G0208700, ORGLA05G0208900,
ORGLA05G0209200, ORGLA05G0209300, ORGLA05G0209600, ORGLA05G0209700, ORGLA05G0209800, ORGLA05G0209900, ORGLA05G0210000, ORGLA05G0210200, ORGLA05G0210300, ORGLA05G0210500, ORGLA05G0210900, ORGLA05G0211200, ORGLA05G0211300, ORGLA05G0211400, ORGLA05G0211700, ORGLA05G0212000, ORGLA05G0212100, ORGLA05G0212200, ORGLA05G0212500, ORGLA05G0212700, ORGLA05G0212900, ORGLA05G0213000, ORGLA05G0213100, ORGLA05G0213300, ORGLA05G0213400,
ORGLA05G0213500, ORGLA05G0213600, ORGLA05G0213700, ORGLA05G0214000, ORGLA05G0214100, ORGLA05G0214300, ORGLA05G0214400, ORGLA05G0214500, ORGLA05G0214600, ORGLA05G0214700, ORGLA05G0214800, ORGLA05G0214900, ORGLA05G0215000, ORGLA05G0215100, ORGLA05G0215400, ORGLA05G0215600, ORGLA05G0215700, ORGLA05G0215800, ORGLA05G0216000, ORGLA05G0216100, ORGLA05G0216400, ORGLA05G0216600, ORGLA05G0216700, ORGLA05G0216800, ORGLA05G0217000,
ORGLA05G0217100, ORGLA05G0217300, ORGLA05G0217500, ORGLA05G0217900, ORGLA05G0218100, ORGLA05G0218200, ORGLA05G0218300, ORGLA05G0218500, ORGLA05G0218600, ORGLA05G0218700, ORGLA05G0218900, ORGLA05G0219000, ORGLA05G0219100, ORGLA05G0219200, ORGLA05G0219300, ORGLA05G0219500, ORGLA05G0219700, ORGLA05G0219900, ORGLA05G0220000, ORGLA05G0220200, ORGLA05G0220300, ORGLA05G0220500, ORGLA05G0220600, ORGLA05G0220700, ORGLA05G0220800,
ORGLA05G0221000, ORGLA05G0221200, ORGLA05G0221600, ORGLA05G0221700, ORGLA05G0221900, ORGLA05G0222000, ORGLA05G0222400, ORGLA05G0222500, ORGLA05G0222700, ORGLA05G0222900, ORGLA05G0223000, ORGLA05G0223100, ORGLA05G0223300, ORGLA05G0223400, ORGLA05G0223700, ORGLA05G0224100, ORGLA05G0224200, ORGLA05G0224400, ORGLA05G0224500, ORGLA05G0224600, ORGLA05G0224700, ORGLA05G0224900, ORGLA05G0225000, ORGLA05G0225100, ORGLA05G0225300,
ORGLA05G0225400, ORGLA05G0225500, ORGLA05G0225600, ORGLA05G0225800, ORGLA05G0225900, ORGLA05G0226100, ORGLA05G0226200, ORGLA05G0226300, ORGLA05G0226400, ORGLA05G0226500, ORGLA05G0226600, ORGLA05G0226700, ORGLA05G0226900, ORGLA05G0227000, ORGLA05G0227100, ORGLA05G0227200, ORGLA05G0227300, ORGLA05G0227400, ORGLA05G0228000, ORGLA05G0228100, ORGLA05G0228300, ORGLA05G0228800, ORGLA05G0229000, ORGLA05G0229200, ORGLA05G0229300,
ORGLA05G0229500, ORGLA05G0229700, ORGLA05G0229800, ORGLA05G0229900, ORGLA05G0230200, ORGLA05G0230300, ORGLA05G0230400, ORGLA05G0230500, ORGLA05G0230600, ORGLA05G0230700, ORGLA05G0231000, ORGLA05G0231200, ORGLA05G0231300, ORGLA05G0231500, ORGLA05G0231700, ORGLA05G0231900, ORGLA05G0232000, ORGLA05G0232100, ORGLA05G0232200, ORGLA05G0232400, ORGLA05G0232500, ORGLA05G0232600, ORGLA05G0232900, ORGLA05G0233000, ORGLA05G0233100,
ORGLA05G0233200, ORGLA05G0233300, ORGLA05G0233400, ORGLA05G0233700, ORGLA05G0233900, ORGLA05G0234100, ORGLA05G0234400, ORGLA05G0234500, ORGLA05G0234600, ORGLA05G0234800, ORGLA05G0235000, ORGLA05G0235100, ORGLA05G0235400, ORGLA05G0235600, ORGLA05G0235700, ORGLA05G0235900, ORGLA05G0236400, ORGLA05G0236500, ORGLA05G0236600, ORGLA05G0236700, ORGLA05G0236900, ORGLA05G0237000, ORGLA05G0237100, ORGLA05G0237200, ORGLA05G0237400,
ORGLA05G0237500, ORGLA05G0237800, ORGLA05G0238000, ORGLA05G0238100, ORGLA05G0238300, ORGLA05G0238800, ORGLA05G0238900, ORGLA05G0239100, ORGLA05G0239300, ORGLA05G0239400, ORGLA05G0239500, ORGLA05G0239700, ORGLA05G0240000, ORGLA05G0240300, ORGLA05G0240700, ORGLA05G0240800, ORGLA05G0241000, ORGLA05G0241200, ORGLA05G0241300, ORGLA05G0241500, ORGLA05G0241800, ORGLA05G0241900, ORGLA05G0242500, ORGLA05G0242700, ORGLA05G0242800,
ORGLA05G0242900, ORGLA05G0243000, ORGLA05G0243200, ORGLA05G0243300, ORGLA05G0243500, ORGLA05G0243600, ORGLA05G0243900, ORGLA05G0244100, ORGLA05G0244300, ORGLA05G0244700, ORGLA05G0244900, ORGLA05G0245000, ORGLA05G0245100, ORGLA05G0245400, ORGLA05G0245600, ORGLA05G0245700, ORGLA05G0245800, ORGLA05G0246000, ORGLA05G0246800, ORGLA05G0247700, ORGLA05G0247800, ORGLA05G0248000, ORGLA05G0248100, ORGLA05G0248400, ORGLA05G0248500,
ORGLA06G0000100, ORGLA06G0000200, ORGLA06G0000300, ORGLA06G0000500, ORGLA06G0000700, ORGLA06G0000800, ORGLA06G0000900, ORGLA06G0001100, ORGLA06G0001300, ORGLA06G0001500, ORGLA06G0001700, ORGLA06G0001800, ORGLA06G0001900, ORGLA06G0002100, ORGLA06G0002400, ORGLA06G0002600, ORGLA06G0002800, ORGLA06G0003100, ORGLA06G0003200, ORGLA06G0003300, ORGLA06G0003500, ORGLA06G0003800, ORGLA06G0003900, ORGLA06G0004300, ORGLA06G0004800,
ORGLA06G0004900, ORGLA06G0005000, ORGLA06G0005200, ORGLA06G0005300, ORGLA06G0005500, ORGLA06G0005600, ORGLA06G0005700, ORGLA06G0006000, ORGLA06G0006300, ORGLA06G0006400, ORGLA06G0006500, ORGLA06G0006800, ORGLA06G0007000, ORGLA06G0007100, ORGLA06G0007300, ORGLA06G0007500, ORGLA06G0007600, ORGLA06G0007900, ORGLA06G0008000, ORGLA06G0008100, ORGLA06G0008200, ORGLA06G0008500, ORGLA06G0008600, ORGLA06G0008800, ORGLA06G0009000,
ORGLA06G0009100, ORGLA06G0009200, ORGLA06G0009400, ORGLA06G0009500, ORGLA06G0009600, ORGLA06G0009700, ORGLA06G0010200, ORGLA06G0010400, ORGLA06G0010500, ORGLA06G0010600, ORGLA06G0010700, ORGLA06G0010900, ORGLA06G0011000, ORGLA06G0011100, ORGLA06G0011400, ORGLA06G0011700, ORGLA06G0011900, ORGLA06G0012000, ORGLA06G0012100, ORGLA06G0012200, ORGLA06G0012400, ORGLA06G0012800, ORGLA06G0012900, ORGLA06G0013000, ORGLA06G0013400,
ORGLA06G0013600, ORGLA06G0013700, ORGLA06G0014000, ORGLA06G0014200, ORGLA06G0014700, ORGLA06G0014800, ORGLA06G0015000, ORGLA06G0015100, ORGLA06G0015200, ORGLA06G0015500, ORGLA06G0015600, ORGLA06G0015800, ORGLA06G0015900, ORGLA06G0016000, ORGLA06G0016200, ORGLA06G0016300, ORGLA06G0016400, ORGLA06G0016700, ORGLA06G0016900, ORGLA06G0017000, ORGLA06G0017100, ORGLA06G0017300, ORGLA06G0017400, ORGLA06G0017500, ORGLA06G0017600,
ORGLA06G0017900, ORGLA06G0018000, ORGLA06G0018200, ORGLA06G0018300, ORGLA06G0018400, ORGLA06G0018600, ORGLA06G0018700, ORGLA06G0018800, ORGLA06G0018900, ORGLA06G0019000, ORGLA06G0019200, ORGLA06G0019400, ORGLA06G0019600, ORGLA06G0020000, ORGLA06G0020200, ORGLA06G0020300, ORGLA06G0020400, ORGLA06G0020500, ORGLA06G0020600, ORGLA06G0020700, ORGLA06G0021100, ORGLA06G0021200, ORGLA06G0021300, ORGLA06G0021400, ORGLA06G0021500,
ORGLA06G0021800, ORGLA06G0022100, ORGLA06G0022400, ORGLA06G0022500, ORGLA06G0022600, ORGLA06G0022700, ORGLA06G0022800, ORGLA06G0022900, ORGLA06G0023000, ORGLA06G0023100, ORGLA06G0023200, ORGLA06G0023300, ORGLA06G0023400, ORGLA06G0023500, ORGLA06G0023600, ORGLA06G0023700, ORGLA06G0023800, ORGLA06G0023900, ORGLA06G0024000, ORGLA06G0024100, ORGLA06G0024200, ORGLA06G0024300, ORGLA06G0024400, ORGLA06G0024500, ORGLA06G0024600,
ORGLA06G0024700, ORGLA06G0024800, ORGLA06G0024900, ORGLA06G0025100, ORGLA06G0025200, ORGLA06G0025400, ORGLA06G0025500, ORGLA06G0025700, ORGLA06G0025900, ORGLA06G0026000, ORGLA06G0026100, ORGLA06G0026300, ORGLA06G0026600, ORGLA06G0027400, ORGLA06G0027500, ORGLA06G0027600, ORGLA06G0027700, ORGLA06G0027800, ORGLA06G0028100, ORGLA06G0028400, ORGLA06G0028800, ORGLA06G0028900, ORGLA06G0029400, ORGLA06G0029500, ORGLA06G0029700,
ORGLA06G0029900, ORGLA06G0030300, ORGLA06G0030500, ORGLA06G0031200, ORGLA06G0031300, ORGLA06G0031400, ORGLA06G0031500, ORGLA06G0031600, ORGLA06G0032100, ORGLA06G0032400, ORGLA06G0032500, ORGLA06G0032700, ORGLA06G0032800, ORGLA06G0033100, ORGLA06G0033200, ORGLA06G0033300, ORGLA06G0033400, ORGLA06G0033500, ORGLA06G0033800, ORGLA06G0033900, ORGLA06G0034100, ORGLA06G0034200, ORGLA06G0034400, ORGLA06G0034500, ORGLA06G0034600,
ORGLA06G0034700, ORGLA06G0034800, ORGLA06G0035000, ORGLA06G0035100, ORGLA06G0035200, ORGLA06G0035300, ORGLA06G0035500, ORGLA06G0035600, ORGLA06G0035700, ORGLA06G0035900, ORGLA06G0036300, ORGLA06G0036400, ORGLA06G0036500, ORGLA06G0036700, ORGLA06G0036800, ORGLA06G0036900, ORGLA06G0037000, ORGLA06G0037100, ORGLA06G0037200, ORGLA06G0037300, ORGLA06G0037500, ORGLA06G0037600, ORGLA06G0037700, ORGLA06G0038000, ORGLA06G0038200,
ORGLA06G0038300, ORGLA06G0038400, ORGLA06G0038700, ORGLA06G0038900, ORGLA06G0039000, ORGLA06G0039100, ORGLA06G0039500, ORGLA06G0039600, ORGLA06G0039800, ORGLA06G0039900, ORGLA06G0040000, ORGLA06G0040100, ORGLA06G0040400, ORGLA06G0040600, ORGLA06G0040700, ORGLA06G0040900, ORGLA06G0041000, ORGLA06G0041100, ORGLA06G0041200, ORGLA06G0041300, ORGLA06G0041500, ORGLA06G0041600, ORGLA06G0041700, ORGLA06G0041800, ORGLA06G0042000,
ORGLA06G0042100, ORGLA06G0042200, ORGLA06G0042400, ORGLA06G0042600, ORGLA06G0042800, ORGLA06G0043100, ORGLA06G0043300, ORGLA06G0043500, ORGLA06G0043600, ORGLA06G0043700, ORGLA06G0043800, ORGLA06G0044000, ORGLA06G0044100, ORGLA06G0044200, ORGLA06G0044300, ORGLA06G0044400, ORGLA06G0044500, ORGLA06G0044700, ORGLA06G0044800, ORGLA06G0045100, ORGLA06G0045200, ORGLA06G0045300, ORGLA06G0045600, ORGLA06G0045700, ORGLA06G0045800,
ORGLA06G0045900, ORGLA06G0046000, ORGLA06G0046100, ORGLA06G0046700, ORGLA06G0046800, ORGLA06G0047000, ORGLA06G0047300, ORGLA06G0047500, ORGLA06G0047600, ORGLA06G0047700, ORGLA06G0048100, ORGLA06G0048200, ORGLA06G0048400, ORGLA06G0048500, ORGLA06G0048600, ORGLA06G0048700, ORGLA06G0049000, ORGLA06G0049200, ORGLA06G0049400, ORGLA06G0049600, ORGLA06G0049700, ORGLA06G0049800, ORGLA06G0049900, ORGLA06G0050200, ORGLA06G0050300,
ORGLA06G0050600, ORGLA06G0050700, ORGLA06G0050900, ORGLA06G0051000, ORGLA06G0051100, ORGLA06G0051600, ORGLA06G0051700, ORGLA06G0051800, ORGLA06G0051900, ORGLA06G0052000, ORGLA06G0052100, ORGLA06G0052200, ORGLA06G0052300, ORGLA06G0052400, ORGLA06G0052500, ORGLA06G0052600, ORGLA06G0053400, ORGLA06G0053700, ORGLA06G0053900, ORGLA06G0054100, ORGLA06G0054200, ORGLA06G0054300, ORGLA06G0054600, ORGLA06G0054700, ORGLA06G0054800,
ORGLA06G0055000, ORGLA06G0055100, ORGLA06G0055300, ORGLA06G0055400, ORGLA06G0055500, ORGLA06G0055600, ORGLA06G0055700, ORGLA06G0056000, ORGLA06G0056100, ORGLA06G0056200, ORGLA06G0056300, ORGLA06G0056500, ORGLA06G0056600, ORGLA06G0056700, ORGLA06G0056800, ORGLA06G0056900, ORGLA06G0057200, ORGLA06G0057400, ORGLA06G0057500, ORGLA06G0057600, ORGLA06G0057700, ORGLA06G0057800, ORGLA06G0058000, ORGLA06G0058200, ORGLA06G0058400,
ORGLA06G0058600, ORGLA06G0058700, ORGLA06G0058800, ORGLA06G0059100, ORGLA06G0059200, ORGLA06G0059400, ORGLA06G0059700, ORGLA06G0059800, ORGLA06G0059900, ORGLA06G0060000, ORGLA06G0060200, ORGLA06G0060300, ORGLA06G0060400, ORGLA06G0060500, ORGLA06G0060700, ORGLA06G0061200, ORGLA06G0061300, ORGLA06G0061600, ORGLA06G0062000, ORGLA06G0062100, ORGLA06G0062200, ORGLA06G0062300, ORGLA06G0062400, ORGLA06G0062500, ORGLA06G0062700,
ORGLA06G0063000, ORGLA06G0063100, ORGLA06G0063200, ORGLA06G0063300, ORGLA06G0063600, ORGLA06G0063700, ORGLA06G0064100, ORGLA06G0064400, ORGLA06G0064500, ORGLA06G0064600, ORGLA06G0064700, ORGLA06G0064800, ORGLA06G0064900, ORGLA06G0065000, ORGLA06G0065200, ORGLA06G0065300, ORGLA06G0065400, ORGLA06G0065600, ORGLA06G0065800, ORGLA06G0066100, ORGLA06G0066300, ORGLA06G0066400, ORGLA06G0066600, ORGLA06G0066800, ORGLA06G0067000,
ORGLA06G0067100, ORGLA06G0067300, ORGLA06G0067400, ORGLA06G0067500, ORGLA06G0067600, ORGLA06G0067700, ORGLA06G0067800, ORGLA06G0067900, ORGLA06G0068000, ORGLA06G0068100, ORGLA06G0068200, ORGLA06G0068500, ORGLA06G0068700, ORGLA06G0068800, ORGLA06G0068900, ORGLA06G0069100, ORGLA06G0069200, ORGLA06G0069500, ORGLA06G0069600, ORGLA06G0069700, ORGLA06G0069800, ORGLA06G0069900, ORGLA06G0070100, ORGLA06G0070200, ORGLA06G0070300,
ORGLA06G0070500, ORGLA06G0070600, ORGLA06G0070700, ORGLA06G0070900, ORGLA06G0071000, ORGLA06G0071200, ORGLA06G0071400, ORGLA06G0071500, ORGLA06G0071800, ORGLA06G0072100, ORGLA06G0072300, ORGLA06G0072400, ORGLA06G0072500, ORGLA06G0072600, ORGLA06G0072700, ORGLA06G0072800, ORGLA06G0073100, ORGLA06G0073200, ORGLA06G0073300, ORGLA06G0073400, ORGLA06G0073500, ORGLA06G0073700, ORGLA06G0073900, ORGLA06G0074000, ORGLA06G0074300,
ORGLA06G0074400, ORGLA06G0074500, ORGLA06G0074600, ORGLA06G0074800, ORGLA06G0074900, ORGLA06G0075000, ORGLA06G0075100, ORGLA06G0075200, ORGLA06G0075400, ORGLA06G0075500, ORGLA06G0075600, ORGLA06G0075700, ORGLA06G0075800, ORGLA06G0075900, ORGLA06G0076000, ORGLA06G0076200, ORGLA06G0076300, ORGLA06G0076400, ORGLA06G0076500, ORGLA06G0076700, ORGLA06G0076800, ORGLA06G0077000, ORGLA06G0077100, ORGLA06G0077400, ORGLA06G0077500,
ORGLA06G0077600, ORGLA06G0077700, ORGLA06G0077800, ORGLA06G0078300, ORGLA06G0078500, ORGLA06G0078800, ORGLA06G0079000, ORGLA06G0079100, ORGLA06G0079400, ORGLA06G0079500, ORGLA06G0079600, ORGLA06G0079700, ORGLA06G0079900, ORGLA06G0080200, ORGLA06G0080500, ORGLA06G0080600, ORGLA06G0081100, ORGLA06G0081300, ORGLA06G0081700, ORGLA06G0081800, ORGLA06G0082000, ORGLA06G0082100, ORGLA06G0082200, ORGLA06G0082500, ORGLA06G0082600
